Path2Models BMID000000140302: Benzoxazinoid biosynthesis
Organism: Tremblaya princeps (strain PCIT)
1 reaction.
The model assigns no subsystems; reactions are grouped by the KEGG pathway of their KEGG reaction, so a group may be only a fragment of its pathway. Arrows are two-way because the pipeline did not curate directions.

reaction | equation | compartment | EC | gene rule | PMID
MNXR5141_i: (1S,2R)-1-C-(indol-3-yl)glycerol 3-phosphate D-glyceraldehyde-3-phosphate-lyase | indole + D-glyceraldehyde 3-phosphate ⇌ (1S,2R)-1-C-(indol-3-yl)glycerol 3-phosphate(2-) | intracellular | 4.1.2.8, 4.2.1.20 | - | -